Porphyrin metabolism - Methanocaldococcus jannaschii
KEGG pathway mja00860
Organism: Methanocaldococcus jannaschii (Prokaryotes > Archaea > Methanobacteriota > Methanocaldococcus)
Derived from the reference map by orthology, which does not show that the pathway is active here.
Class: Metabolism > Metabolism of cofactors and vitamins

Porphyrins are a group of chemical compounds with the backbone ring structure consisting of four linked pyrrole units. Metal complexes of porphyrins, as well as those of corrinoids with the one-carbon shorter ring structure, play important biological roles. They include iron-containing heme, magnesium-containing chlorophyll, nickel-containing coenzyme F430 and cobalt-containing cobamide (such as vitamin B12 coenzyme) as shown in this map.

[Cobalamin biosynthesis, anaerobic, uroporphyrinogen III => sirohydrochlorin => cobyrinate a,c-diamide (module M00924, complete in this genome)]
(1) Uroporphyrinogen III => Precorrin 2. 2 S-Adenosyl-L-methionine + Uroporphyrinogen III <=> 2 S-Adenosyl-L-homocysteine + Precorrin 2 (R03194, EC 2.1.1.107). Catalysed by uroporphyrin-III C-methyltransferase: MJ_0965.
(2) Precorrin 2 => Sirohydrochlorin. Precorrin 2 + NAD+ <=> Sirohydrochlorin + NADH + H+ (R03947, EC 1.3.1.76). Catalysed by precorrin-2 dehydrogenase: MJ_0140.
(3) Sirohydrochlorin => Cobalt-sirohydrochlorin. Sirohydrochlorin + Cobalt ion <=> Cobalt-sirohydrochlorin + 2 H+ (R05807, EC 4.99.1.3). Catalysed by sirohydrochlorin cobalto/nickelchelatase: MJ_0970.
(4) Cobalt-sirohydrochlorin => Cobalt-factor III. Cobalt-sirohydrochlorin + S-Adenosyl-L-methionine <=> Cobalt-factor III + S-Adenosyl-L-homocysteine (R05808, EC 2.1.1.151). Catalysed by precorrin-2/cobalt-factor-2 C20-methyltransferase: MJ_0771.
(5) Cobalt-factor III => Cobalt-precorrin 4. S-Adenosyl-L-methionine + Cobalt-factor III + Reduced acceptor <=> S-Adenosyl-L-homocysteine + Cobalt-precorrin 4 + Acceptor (R11580, EC 2.1.1.272). Catalysed by precorrin-3B C17-methyltransferase / cobalt-factor III methyltransferase: MJ_0813.
(6) Cobalt-precorrin 4 => Cobalt-precorrin 5A. Cobalt-precorrin 4 + S-Adenosyl-L-methionine <=> Cobalt-precorrin 5A + S-Adenosyl-L-homocysteine (R05810, EC 2.1.1.271). Catalysed by precorrin-4/cobalt-precorrin-4 C11-methyltransferase: MJ_1578.
(7) Cobalt-precorrin 5A => Cobalt-precorrin 5B. Cobalt-precorrin 5A + H2O <=> Cobalt-precorrin 5B + Acetaldehyde (R07772, EC 3.7.1.12). Catalysed by cobalt-precorrin 5A hydrolase: MJ_1144.
(8) Cobalt-precorrin 5B => Cobalt-precorrin 6. Cobalt-precorrin 5B + S-Adenosyl-L-methionine <=> Cobalt-precorrin 6 + S-Adenosyl-L-homocysteine (R07773, EC 2.1.1.195). Catalysed by cobalt-precorrin-5B (C1)-methyltransferase: MJ_0022.
(9) Cobalt-precorrin 6 => Cobalt-dihydro-precorrin 6. Cobalt-precorrin 6 + NADH + H+ <=> Cobalt-dihydro-precorrin 6 + NAD+ (R05812, EC 1.3.1.106). Catalysed by precorrin-6A/cobalt-precorrin-6A reductase: MJ_0552.
(10) Cobalt-dihydro-precorrin 6 => Cobalt-precorrin 7. Cobalt-dihydro-precorrin 6 + S-Adenosyl-L-methionine <=> Cobalt-precorrin 7 + S-Adenosyl-L-homocysteine + CO2 (R07774, EC 2.1.1.196). Catalysed by cobalt-precorrin-6B (C15)-methyltransferase: MJ_0391.
(11) Cobalt-precorrin 7 => Cobalt-precorrin 8. Cobalt-precorrin 7 + S-Adenosyl-L-methionine <=> Cobalt-precorrin 8 + S-Adenosyl-L-homocysteine (R07775, EC 2.1.1.289). Catalysed by cobalt-precorrin-7 (C5)-methyltransferase: MJ_1522.
(12) Cobalt-precorrin 8 <=> Cobyrinate (R05814, EC 5.4.99.60). Catalysed by precorrin-8X/cobalt-precorrin-8 methylmutase: MJ_0930.
(13) Cobyrinate => Cob(II)yrinate a,c diamide. Cobyrinate + 2 L-Glutamine + 2 ATP + 2 H2O <=> Cob(II)yrinate a,c diamide + 2 L-Glutamate + 2 ADP + 2 Orthophosphate (R05815, EC 6.3.5.11). Catalysed by cobyrinic acid a,c-diamide synthase: MJ_1421.

[Cobalamin biosynthesis, aerobic, uroporphyrinogen III => precorrin 2 => cobyrinate a,c-diamide (module M00925, partly present)]
(1) Uroporphyrinogen III => Precorrin 2. Reaction R03194 (MJ_0965), as in step 1 of module M00924.
(2) Precorrin 2 => Precorrin 3A. S-Adenosyl-L-methionine + Precorrin 2 <=> S-Adenosyl-L-homocysteine + Precorrin 3A + H+ (R03948, EC 2.1.1.130). Catalysed by precorrin-2/cobalt-factor-2 C20-methyltransferase: MJ_0771.
(3) Precorrin 3A => Precorrin 3B. Reaction R05217. No gene is listed for this step.
(4) Precorrin 3B => Precorrin 4. S-Adenosyl-L-methionine + Precorrin 3B <=> S-Adenosyl-L-homocysteine + Precorrin 4 (R05180, EC 2.1.1.131). Catalysed by precorrin-3B C17-methyltransferase / cobalt-factor III methyltransferase: MJ_0813.
(5) Precorrin 4 => Precorrin 5. S-Adenosyl-L-methionine + Precorrin 4 <=> S-Adenosyl-L-homocysteine + Precorrin 5 (R05181, EC 2.1.1.133). Catalysed by precorrin-4/cobalt-precorrin-4 C11-methyltransferase: MJ_1578.
(6) Precorrin 5 => Precorrin 6X. Reaction R05219. No gene is listed for this step.
(7) Precorrin 6X => Precorrin 6Y. Precorrin 6Y + NADP+ <=> Precorrin 6X + NADPH + H+ (R05150, EC 1.3.1.54). Catalysed by precorrin-6A/cobalt-precorrin-6A reductase: MJ_0552.
(8) Precorrin 6Y => Precorrin 8X. Reaction R05149. No gene is listed for this step.
(9) Precorrin 8X <=> Hydrogenobyrinate (R05177, EC 5.4.99.61). Catalysed by precorrin-8X/cobalt-precorrin-8 methylmutase: MJ_0930.
(10) Hydrogenobyrinate => Hydrogenobyrinate a,c diamide. Hydrogenobyrinate + 2 L-Glutamine + 2 ATP + 2 H2O <=> Hydrogenobyrinate a,c diamide + 2 Orthophosphate + 2 L-Glutamate + 2 ADP (R05224, EC 6.3.5.9). Catalysed by cobyrinic acid a,c-diamide synthase: MJ_1421.
(11) Hydrogenobyrinate a,c diamide => Cob(II)yrinate a,c diamide. Hydrogenobyrinate a,c diamide + Cobalt ion + ATP + H2O <=> Cob(II)yrinate a,c diamide + Orthophosphate + ADP + H+ (R05227, EC 6.6.1.2). Catalysed by cobaltochelatase CobN: MJ_0908, MJ_1441.

[Siroheme biosynthesis, glutamyl-tRNA => siroheme (module M00846, partly present)]
(1) L-Glutamyl-tRNA(Glu) => (S)-4-Amino-5-oxopentanoate. L-Glutamyl-tRNA(Glu) + NADPH + H+ <=> (S)-4-Amino-5-oxopentanoate + tRNA(Glu) + NADP+ (R04109, EC 1.2.1.70). Catalysed by glutamyl-tRNA reductase: MJ_0143.
(2) (S)-4-Amino-5-oxopentanoate => 5-Aminolevulinate. 5-Aminolevulinate <=> (S)-4-Amino-5-oxopentanoate (R02272, EC 5.4.3.8). Catalysed by glutamate-1-semialdehyde 2,1-aminomutase: MJ_0603.
(3) 5-Aminolevulinate => Porphobilinogen. 2 5-Aminolevulinate <=> Porphobilinogen + 2 H2O (R00036, EC 4.2.1.24). Catalysed by porphobilinogen synthase: MJ_0643.
(4) Porphobilinogen => Hydroxymethylbilane. 4 Porphobilinogen + H2O <=> Hydroxymethylbilane + 4 Ammonia (R00084, EC 2.5.1.61). Catalysed by hydroxymethylbilane synthase: MJ_0569.
(5) Hydroxymethylbilane => Uroporphyrinogen III. Hydroxymethylbilane <=> Uroporphyrinogen III + H2O (R03165, EC 4.2.1.75). Catalysed by uroporphyrinogen-III synthase: MJ_0994.
(6) Uroporphyrinogen III => Precorrin 2. Reaction R03194 (MJ_0965), as in step 1 of module M00924.
(7) Precorrin 2 => Sirohydrochlorin. Reaction R03947 (MJ_0140), as in step 2 of module M00924.
(8) Sirohydrochlorin => Siroheme. Reaction R02864. No gene is listed for this step.

[Coenzyme F430 biosynthesis, sirohydrochlorin => coenzyme F430 (module M00836, partly present)]
(1) Sirohydrochlorin => Nickel-sirohydrochlorin. Sirohydrochlorin + Nickel(2+) <=> Nickel-sirohydrochlorin + 2 H+ (R11626, EC 4.99.1.11). Catalysed by sirohydrochlorin cobalto/nickelchelatase: MJ_0970.
(2) Nickel-sirohydrochlorin => Nickel-sirohydrochlorin a,c-diamide. Reaction R11627. No gene is listed for this step.
(3) Nickel-sirohydrochlorin a,c-diamide => 15,17(3)-Seco-F430-17(3)-acid. ATP + Nickel-sirohydrochlorin a,c-diamide + 3 Reduced acceptor + H2O <=> ADP + Orthophosphate + 15,17(3)-Seco-F430-17(3)-acid + 3 Acceptor (R11628, EC 6.3.3.7). Catalysed by Ni-sirohydrochlorin a,c-diamide reductive cyclase subunit CfbD: MJ_1423.
(4) 15,17(3)-Seco-F430-17(3)-acid => Coenzyme F430. 15,17(3)-Seco-F430-17(3)-acid + ATP <=> Coenzyme F430 + ADP + Orthophosphate (R11629, EC 6.4.1.9). Catalysed by coenzyme F430 synthetase: MJ_0258.

[Further reactions]
* L-Glutamate => L-Glutamyl-tRNA(Glu). tRNA(Glu) + L-Glutamate + ATP <=> L-Glutamyl-tRNA(Glu) + Diphosphate + AMP (R05578, EC 6.1.1.17). Catalysed by glutamyl-tRNA synthetase: MJ_1377.
* Adenosyl cobyrinate a,c diamide => Adenosyl cobyrinate hexaamide. Adenosyl cobyrinate a,c diamide + 4 L-Glutamine + 4 ATP + 4 H2O <=> Adenosyl cobyrinate hexaamide + 4 L-Glutamate + 4 Orthophosphate + 4 ADP (R05225, EC 6.3.5.10). Catalysed by adenosylcobyric acid synthase: MJ_0484.
* Adenosyl cobyrinate hexaamide => Adenosyl cobinamide. ATP + Adenosyl cobyrinate hexaamide + (R)-1-Aminopropan-2-ol <=> ADP + Orthophosphate + Adenosyl cobinamide (R07302, EC 6.3.1.10). Catalysed by adenosylcobinamide-phosphate synthase: MJ_1314.
* Adenosyl cobyrinate hexaamide => Adenosyl cobinamide phosphate. Adenosyl cobyrinate hexaamide + D-1-Aminopropan-2-ol O-phosphate + ATP <=> Adenosyl cobinamide phosphate + ADP + Orthophosphate (R06529, EC 6.3.1.10). Catalysed by adenosylcobinamide-phosphate synthase: MJ_1314.
* Adenosyl cobinamide phosphate => Adenosine-GDP-cobinamide. Adenosyl cobinamide phosphate + GTP <=> Adenosine-GDP-cobinamide + Diphosphate (R05222, EC 2.7.7.62). Catalysed by adenosylcobinamide-phosphate guanylyltransferase: MJ_1117.
* Adenosine-GDP-cobinamide + alpha-Ribazole => Cobamide coenzyme. Cobamide coenzyme + GMP <=> Adenosine-GDP-cobinamide + alpha-Ribazole (R05223, EC 2.7.8.26). Catalysed by adenosylcobinamide-GDP ribazoletransferase: MJ_1438.
* Protoporphyrin => Magnesium protoporphyrin. ATP + Protoporphyrin + Magnesium cation + H2O <=> ADP + Orthophosphate + Magnesium protoporphyrin + 2 H+ (R03877, EC 6.6.1.1). Catalysed by magnesium chelatase subunit I: MJ_0911.

[Compounds on the reference map, across all species]
L-Glutamate; Heme; Glycine; L-Threonine; Cobamide coenzyme; 5-Aminolevulinate; Bilirubin; Biliverdin; Cytochrome c; Cob(II)alamin; Siroheme; Cob(I)alamin; Porphobilinogen; Aquacob(III)alamin; Hydroxymethylbilane; Uroporphyrinogen III; Protoporphyrinogen IX; Hemoglobin; Chlorophyllide; Protoporphyrin; Precorrin 2; Uroporphyrin III; 4,5-Dioxopentanoate; Cyanocobalamin; Protochlorophyllide; L-Glutamyl-tRNA(Glu); Transferrin[Fe(II)]2; Dimethylbenzimidazole; Transferrin[Fe(III)]2; (R)-1-Aminopropan-2-ol; Coproporphyrinogen III; Aminoimidazole ribotide; Magnesium protoporphyrin; (S)-4-Amino-5-oxopentanoate; D-1-Aminopropan-2-ol O-phosphate; Magnesium protoporphyrin monomethyl ester; N1-(5-Phospho-alpha-D-ribosyl)-5,6-dimethylbenzimidazole; Chlorophyll a; Chlorophyll b; Uroporphyrinogen I; Uroporphyrin I; Coproporphyrinogen I; Coproporphyrin I; Coproporphyrin III; Precorrin 3A; Cobyrinate; Cobinamide; alpha-Ribazole; Coenzyme F430; Sirohydrochlorin; Apoferritin; Apotransferrin; Oxyhemoglobin; Myoglobin; Cytochrome a; Catalase; Peroxidase; (3Z)-Phycocyanobilin; Bilirubin beta-diglucuronide; L-Urobilinogen; I-Urobilinogen; D-Urobilinogen; L-Urobilin; Urobilin; D-Urobilin; Pheophytin a; Bacteriopheophytin; (3Z)-Phycoerythrobilin; (3Z)-Phytochromobilin; Precorrin 6Y; Precorrin 6X; Hydrogenobyrinate; Precorrin 3B; Precorrin 4; Precorrin 8X; Precorrin 5; Hydrogenobyrinate a,c diamide; Cob(II)yrinate a,c diamide; Cob(I)yrinate a,c diamide; Adenosyl cobyrinate a,c diamide; Adenosyl cobyrinate hexaamide; Adenosyl cobinamide; Adenosyl cobinamide phosphate; Adenosine-GDP-cobinamide; Bacteriochlorophyll a; Bacteriochlorophyll b; Cobalt-sirohydrochlorin; Cobalt-precorrin 4; Cobalt-precorrin 6; Cobalt-dihydro-precorrin 6; Cobalt-precorrin 8; 15,16-Dihydrobiliverdin; 13(1)-Hydroxy-magnesium-protoporphyrin IX 13-monomethyl ester; 13(1)-Oxo-magnesium-protoporphyrin IX 13-monomethyl ester; Divinylprotochlorophyllide; Divinyl chlorophyllide a; Divinylchlorophyll a; Zn-Bacteriochlorophyll a; L-Threonine O-3-phosphate; Fe2+; Fe3+; Heme A; Heme O; Cobalt-precorrin 5A; Cobalt-precorrin 5B; Cobalt-precorrin 7; 7(1)-Hydroxychlorophyllide a; Chlorophyllide b; Cobalt-factor III; Pheophorbide a; Red chlorophyll catabolite; Pyropheophorbide a; Primary fluorescent chlorophyll catabolite; 7(1)-Hydroxychlorophyll a; 3-Vinylbacteriochlorophyllide a; 3-Hydroxyethylbacteriochlorophyllide a; 3-Hydroxyethylchlorophyllide a; Bacteriochlorophyllide a; Bacteriochlorophyllide b; 8-Ethyl-12-methyl-3-vinylbacteriochlorophyllide d; Bacteriochlorophyllide d; Bacteriochlorophyllide c; Bacteriochlorophyll d; Bacteriochlorophyll c; Ferritin; 5-Oxo-delta-bilirubin; Geranylgeranyl bacteriochlorophyllide a; Fe-coproporphyrin III; 8,12-Diethyl-3-vinylbacteriochlorophyllide d; 12-Ethyl-8-propyl-3-vinylbacteriochlorophyllide d; 12-Ethyl-8-isobutyl-3-vinylbacteriochlorophyllide d; 8-Ethyl-12-methylbacteriochlorophyllide d; 8,12-Diethylbacteriochlorophyllide d; 12-Ethyl-8-propylbacteriochlorophyllide d; 12-Ethyl-8-isobutylbacteriochlorophyllide d; Geranylgeranyl bacteriochlorophyllide b; Nickel-sirohydrochlorin; Nickel-sirohydrochlorin a,c-diamide; 15,17(3)-Seco-F430-17(3)-acid; Bacteriochlorophyllide e; Biliverdin-IX-delta; Biliverdin-IX-beta; 5-Hydroxybenzimidazole; 12,18-Didecarboxysiroheme; Dihydro-heme d1; Heme d1; 5-Methoxybenzimidazole; 5-Methoxy-6-methylbenzimidazole

[Modules complete in this genome]
* Cobalamin biosynthesis, anaerobic, uroporphyrinogen III => sirohydrochlorin => cobyrinate a,c-diamide (M00924)

[Related pathways]
* Purine metabolism; Alanine, aspartate and glutamate metabolism; Glycine, serine and threonine metabolism; Riboflavin metabolism
